# DNA damage response > nucleotide excision repair (NER) > multi-functional TFIIh complex > core module > subunit XPD

Organism: Vanilla planifolia
Source: MapMan bin assignment (PLAZA 5.0)

Genes assigned to this bin (2):
- HPP92_023768
- HPP92_026404

Identifier: 14.6.3.2.1
Parent bin: DNA damage response > nucleotide excision repair (NER) > multi-functional TFIIh complex > core module
